Glyoxylate and dicarboxylate metabolism - Acuticoccus sp. I52.16.1
KEGG pathway acut00630
Organism: Acuticoccus sp. I52.16.1 (Prokaryotes > Bacteria > Alphaproteobacteria > Acuticoccus)
The steps and any description are KEGG's general ones. This genome's genes are matched to them by orthology.
Class: Metabolism > Carbohydrate metabolism

Glyoxylate cycle (module M00012, complete in this genome)
1. Acetyl-CoA + Oxaloacetate <=> Citrate. Citrate + CoA <=> Acetyl-CoA + H2O + Oxaloacetate (R00351, EC 2.3.3.1). Catalysed by citrate synthase: gltA (MRB58_00880).
2. Citrate <=> cis-Aconitate. Citrate <=> cis-Aconitate + H2O (R01325, EC 4.2.1.3). Catalysed by aconitate hydratase: acnA (MRB58_16405).
3. cis-Aconitate <=> Isocitrate. Isocitrate <=> cis-Aconitate + H2O (R01900, EC 4.2.1.3). Catalysed by aconitate hydratase: acnA.
4. Isocitrate => Glyoxylate. Isocitrate <=> Succinate + Glyoxylate (R00479, EC 4.1.3.1). Catalysed by isocitrate/methylisocitrate lyase: aceA (MRB58_08355).
5. Acetyl-CoA + Glyoxylate <=> (S)-Malate. (S)-Malate + CoA <=> Acetyl-CoA + H2O + Glyoxylate (R00472, EC 2.3.3.9). Catalysed by malate synthase: MRB58_24545, MRB58_10070.
6. (S)-Malate <=> Oxaloacetate. (S)-Malate + NAD+ <=> Oxaloacetate + NADH + H+ (R00342, EC 1.1.1.37). Catalysed by malate dehydrogenase: mdh (MRB58_16460).

Propanoyl-CoA metabolism, propanoyl-CoA => succinyl-CoA (module M00741, complete in this genome)
1. Propanoyl-CoA => (S)-Methylmalonyl-CoA. ATP + Propanoyl-CoA + HCO3- <=> ADP + Orthophosphate + (S)-Methylmalonyl-CoA (R01859, EC 6.4.1.3). Catalysed by propionyl-CoA carboxylase alpha subunit: MRB58_17735, MRB58_10350; propionyl-CoA carboxylase beta subunit: MRB58_17765, MRB58_10345.
2. (S)-Methylmalonyl-CoA => (R)-Methylmalonyl-CoA. (R)-Methylmalonyl-CoA <=> (S)-Methylmalonyl-CoA (R02765, EC 5.1.99.1). Catalysed by methylmalonyl-CoA/ethylmalonyl-CoA epimerase: mce (MRB58_20705).
3. (R)-Methylmalonyl-CoA <=> Succinyl-CoA (R00833, EC 5.4.99.2). Catalysed by methylmalonyl-CoA mutase: MRB58_04625, scpA (MRB58_04630).

Ethylmalonyl pathway (module M00373, partly present)
1. Acetyl-CoA => Acetoacetyl-CoA. 2 Acetyl-CoA <=> CoA + Acetoacetyl-CoA (R00238, EC 2.3.1.9). Catalysed by acetyl-CoA C-acetyltransferase: MRB58_00545, MRB58_02760, MRB58_07895, MRB58_14230.
2. Acetoacetyl-CoA => (R)-3-Hydroxybutanoyl-CoA. (R)-3-Hydroxybutanoyl-CoA + NADP+ <=> Acetoacetyl-CoA + NADPH + H+ (R01977, EC 1.1.1.36). Catalysed by acetoacetyl-CoA reductase: phbB (MRB58_07905).
3. (R)-3-Hydroxybutanoyl-CoA => Crotonoyl-CoA. Reaction R03027. No gene is listed for this step.
4. Crotonoyl-CoA => (2S)-Ethylmalonyl-CoA. Reaction R09291. No gene is listed for this step.
5. (2S)-Ethylmalonyl-CoA <=> (2R)-Ethylmalonyl-CoA (R09979, EC 5.1.99.1). Catalysed by methylmalonyl-CoA/ethylmalonyl-CoA epimerase: mce.
6. (2R)-Ethylmalonyl-CoA => (2S)-Methylsuccinyl-CoA. Reaction R09292. No gene is listed for this step.
7. (2S)-Methylsuccinyl-CoA => 2-Methylfumaryl-CoA. (2S)-Methylsuccinyl-CoA + Electron-transferring flavoprotein <=> 2-Methylfumaryl-CoA + Reduced electron-transferring flavoprotein (R09293, EC 1.3.8.12). Catalysed by (2S)-methylsuccinyl-CoA dehydrogenase: MRB58_00795.
8. 2-Methylfumaryl-CoA => L-erythro-3-Methylmalyl-CoA. Reaction R05076. No gene is listed for this step.
9. L-erythro-3-Methylmalyl-CoA => Propanoyl-CoA + Glyoxylate. Reaction R00934. No gene is listed for this step.
10. Glyoxylate <=> L-Malyl-CoA. Reaction R00473. No gene is listed for this step.
11. L-Malyl-CoA => (S)-Malate. Reaction R10612. No gene is listed for this step.
12. From the product of step 9: Propanoyl-CoA => (S)-Methylmalonyl-CoA. Reaction R01859 (MRB58_17735, MRB58_10350, MRB58_17765, MRB58_10345), as in step 1 of module M00741.
13. (S)-Methylmalonyl-CoA => (R)-Methylmalonyl-CoA. Reaction R02765 (mce), as in step 2 of module M00741.
14. (R)-Methylmalonyl-CoA => Succinyl-CoA. Reaction R00833 (MRB58_04625, scpA), as in step 3 of module M00741.

Further reactions
2-Phosphoglycolate => Glycolate. 2-Phosphoglycolate + H2O <=> Glycolate + Orthophosphate (R01334, EC 3.1.3.18). Catalysed by phosphoglycolate phosphatase: MRB58_17630, MRB58_17775, gph (MRB58_20745).
Glycolate + Oxygen <=> Glyoxylate + Hydrogen peroxide (R00475, EC 1.1.3.15). Catalysed by glycolate dehydrogenase FAD-linked subunit: MRB58_17940; glycolate dehydrogenase FAD-binding subunit: MRB58_17930; glycolate dehydrogenase iron-sulfur subunit: MRB58_17920.
Hydrogen peroxide => Oxygen. 2 Hydrogen peroxide <=> Oxygen + 2 H2O (R00009, EC 1.11.1.6). Catalysed by catalase: MRB58_15560.
Glyoxylate + L-Glutamate => 2-Oxoglutarate + Glycine. Glycine + 2-Oxoglutarate <=> Glyoxylate + L-Glutamate (R00372, EC 2.6.1.44). Catalysed by alanine-glyoxylate transaminase / serine-glyoxylate transaminase / serine-pyruvate transaminase: MRB58_18345.
Glyoxylate => Glycine. L-Alanine + Glyoxylate <=> Pyruvate + Glycine (R00369, EC 2.6.1.44). Catalysed by alanine-glyoxylate transaminase / serine-glyoxylate transaminase / serine-pyruvate transaminase: MRB58_18345.
Glycine => L-Serine. 5,10-Methylenetetrahydrofolate + Glycine + H2O <=> Tetrahydrofolate + L-Serine (R00945, EC 2.1.2.1). Catalysed by glycine hydroxymethyltransferase: MRB58_18420.
L-Serine + Glyoxylate <=> Hydroxypyruvate + Glycine (R00588, EC 2.6.1.45). Catalysed by alanine-glyoxylate transaminase / serine-glyoxylate transaminase / serine-pyruvate transaminase: MRB58_18345.
Hydroxypyruvate => D-Glycerate. D-Glycerate + NAD+ <=> Hydroxypyruvate + NADH + H+ (R01388, EC 1.1.1.26, 1.1.1.29, 1.1.1.81). Catalysed by glyoxylate reductase: MRB58_07115; glycerate dehydrogenase: MRB58_22005, MRB58_12010, MRB58_16835; glyoxylate/hydroxypyruvate reductase: MRB58_02875, MRB58_14040.
Hydroxypyruvate => D-Glycerate. D-Glycerate + NADP+ <=> Hydroxypyruvate + NADPH + H+ (R01392, EC 1.1.1.79, 1.1.1.81). Catalysed by glyoxylate/hydroxypyruvate reductase: MRB58_02875, MRB58_14040.
Glycine => Ammonia. Glycine + Tetrahydrofolate + NAD+ <=> 5,10-Methylenetetrahydrofolate + Ammonia + CO2 + NADH + H+ (R01221, EC 1.4.1.27). Catalysed by glycine cleavage system P protein (glycine dehydrogenase) subunit 1: gcvPA (MRB58_00720); glycine cleavage system P protein (glycine dehydrogenase) subunit 2: gcvPB (MRB58_00715); dihydrolipoyl dehydrogenase: lpdA (MRB58_03530), MRB58_07670, lpdA (MRB58_15805), lpdA (MRB58_16310); glycine cleavage system T protein (aminomethyltransferase): gcvT (MRB58_00740); glycine cleavage system H protein: gcvH (MRB58_00735).
Formate <=> CO2. Formate + NAD+ <=> H+ + CO2 + NADH (R00519, EC 1.17.1.9). Catalysed by formate dehydrogenase major subunit: MRB58_03395, fdhF (MRB58_04455); formate dehydrogenase iron-sulfur subunit: fdh3B (MRB58_03390); formate dehydrogenase subunit gamma: MRB58_03385; formate dehydrogenase beta subunit: MRB58_04450.
Glycolate <=> Glyoxylate. Glycolate + NADP+ <=> Glyoxylate + NADPH + H+ (R00465, EC 1.1.1.79). Catalysed by glyoxylate/hydroxypyruvate reductase: MRB58_02875, MRB58_14040.
Glycolate => Glyoxylate. Glycolate + Acceptor <=> Glyoxylate + Reduced acceptor (R00476, EC 1.1.99.14). Catalysed by glycolate dehydrogenase FAD-linked subunit: MRB58_17940; glycolate dehydrogenase FAD-binding subunit: MRB58_17930; glycolate dehydrogenase iron-sulfur subunit: MRB58_17920.
Glycolate <=> Glyoxylate. Glycolate + NAD+ <=> Glyoxylate + NADH + H+ (R00717, EC 1.1.1.26, 1.1.1.29). Catalysed by glyoxylate reductase: MRB58_07115; glycerate dehydrogenase: MRB58_22005, MRB58_12010, MRB58_16835.
L-Glutamate => L-Glutamine. ATP + L-Glutamate + Ammonia <=> ADP + Orthophosphate + L-Glutamine (R00253, EC 6.3.1.2). Catalysed by glutamine synthetase: glnT (MRB58_18935), glnA (MRB58_22150), MRB58_08505, MRB58_09765, MRB58_13665.
D-Glycerate <=> 2-Hydroxy-3-oxopropanoate. D-Glycerate + NAD+ <=> 2-Hydroxy-3-oxopropanoate + NADH + H+ (R01745, EC 1.1.1.60). Catalysed by 2-hydroxy-3-oxopropionate reductase: MRB58_06030.
D-Glycerate <=> 2-Hydroxy-3-oxopropanoate. D-Glycerate + NADP+ <=> 2-Hydroxy-3-oxopropanoate + NADPH + H+ (R01747, EC 1.1.1.60). Catalysed by 2-hydroxy-3-oxopropionate reductase: MRB58_06030.
D-Glycerate => 2-Phospho-D-glycerate. D-Glycerate + ATP <=> 2-Phospho-D-glycerate + ADP (R08572, EC 2.7.1.165). Catalysed by glycerate 2-kinase: MRB58_17365.
Acetate => Acetyl-CoA. ATP + Acetate + CoA <=> AMP + Diphosphate + Acetyl-CoA (R00235, EC 6.2.1.1). Catalysed by acetyl-CoA synthetase: acs (MRB58_18195), MRB58_00580.
N-Formylderivatives => Formate. N-Formyl-L-glutamate + H2O <=> Formate + L-Glutamate (R00525, EC 3.5.1.68). Catalysed by N-formylglutamate deformylase: hutG (MRB58_17175).
N-Formylderivatives => Formate. 10-Formyltetrahydrofolate + H2O <=> Formate + Tetrahydrofolate (R00944, EC 3.5.1.10). Catalysed by formyltetrahydrofolate deformylase: purU (MRB58_01010).
meso-Tartaric acid <=> 2-Hydroxy-3-oxosuccinate. meso-Tartaric acid + NAD+ <=> 2-Hydroxy-3-oxosuccinate + NADH + H+ (R02545, EC 1.1.1.93). Catalysed by tartrate dehydrogenase/decarboxylase / D-malate dehydrogenase: MRB58_24220.
(R,R)-Tartaric acid <=> 2-Hydroxy-3-oxosuccinate. (R,R)-Tartaric acid + NAD+ <=> 2-Hydroxy-3-oxosuccinate + NADH + H+ (R06180, EC 1.1.1.93). Catalysed by tartrate dehydrogenase/decarboxylase / D-malate dehydrogenase: MRB58_24220.

Compounds on the reference map, across all species
Oxygen; CO2; Ammonia; Pyruvate; Acetyl-CoA; L-Glutamate; 2-Oxoglutarate; Hydrogen peroxide; Acetate; Oxaloacetate; Glycine; Succinate; Glyoxylate; Formate; L-Glutamine; L-Serine; Succinyl-CoA; Propanoyl-CoA; Glycerone phosphate; Butanoyl-CoA; (S)-Malate; Citrate; Glycolate; Hydroxypyruvate; 3-Phospho-D-glycerate; Oxalate; D-Glycerate; Glycolaldehyde; Isocitrate; Oxalyl-CoA; Acetoacetyl-CoA; cis-Aconitate; meso-Tartaric acid; 2-Phospho-D-glycerate; (S)-Methylmalonyl-CoA; Formyl-CoA; Crotonoyl-CoA; Pentanoyl-CoA; (R,R)-Tartaric acid; Dihydroxyfumarate; 2-Phosphoglycolate; 4-Hydroxy-2-oxoglutarate; 2-Hydroxy-3-oxopropanoate; D-Ribulose 1,5-bisphosphate; (R)-Methylmalonyl-CoA; Ethylene glycol; Mesaconate; 3-Ethylmalate; 3-Oxalomalate; 3-Propylmalate; Formyl phosphate; 2-Hydroxy-3-oxoadipate; 2-Hydroxy-3-oxosuccinate; trans-2,3-Epoxysuccinate; (R)-3-Hydroxybutanoyl-CoA; L-threo-3-Methylaspartate; L-Malyl-CoA; L-erythro-3-Methylmalyl-CoA; 2-Methylfumaryl-CoA; N-Formylderivatives; (2S)-Ethylmalonyl-CoA; (2S)-Methylsuccinyl-CoA; (2R)-Ethylmalonyl-CoA; D-Ribulose 1-phosphate

Modules complete in this genome
Glyoxylate cycle (M00012)
Propanoyl-CoA metabolism, propanoyl-CoA => succinyl-CoA (M00741)
Glycine cleavage system (M00621)

Related pathways
Glycolysis / Gluconeogenesis; Citrate cycle (TCA cycle); Pentose phosphate pathway; Ascorbate and aldarate metabolism; Fatty acid degradation; Purine metabolism; Alanine, aspartate and glutamate metabolism; Glycine, serine and threonine metabolism; Pyruvate metabolism; Carbon fixation by Calvin cycle; Vitamin B6 metabolism; Nitrogen metabolism
